Fatty acid beta-oxidation in Chryseobacterium aquifrigidense

Class: Lipid metabolism. Proteins placed by automatic annotation (unreviewed entries).

Member: 3-hydroxyacyl-CoA dehydrogenase (EC 1.1.1.35). Genes: FB551_0981 (A0A543EI87)
  a (3S)-3-hydroxyacyl-CoA + NAD(+) = a 3-oxoacyl-CoA + NADH + H(+) [RHEA:22432]
